One subsystem of 1756150.10 (emmamglass/ProbioticsAndWomensHealth), a genome-scale metabolic model of Elizabethkingia ursingii: 5 reactions and 25 genes.
The model file names no subsystems; reactions are grouped by the subsystem or pathway that their identifiers have in BiGG, VMH, KEGG or MetaCyc, so a group may be only a fragment of its pathway.
The model names genes by KEGG entries, such as mkr:MKOR_10210. These are probably homologs, not this organism's own genes.

reaction | equation | compartment | EC | gene rule | PMID
Hydrogen selenide:NADP+ oxidoreductase | Selenite + 3 NADPH + 4 H+ <=> Selenide + 3 H2O + 3 NADP | cytosol | 1.8.1.-, 1.8.1.9 | mkr:MKOR_10210 or ego:BBD34_00450 or elm:ELI_0642 or goq:ACH46_10195 or ego:BBD34_14400 or arl:AFL94_09300 or git:C6V83_10585 or ego:BBD34_05120 or mauu:NCTC10437_03774 or tfa:BW733_11380 or ego:BBD34_14520 or mhib:MHIB_16910 | -
methaneselenol:NADP+ oxidoreductase | Methylselenic acid + 2 NADPH + 3 H+ <=> Methaneselenol + 2 H2O + 2 NADP | cytosol | 1.8.1.9 | mkr:MKOR_10210 or ego:BBD34_00450 or elm:ELI_0642 or goq:ACH46_10195 or ego:BBD34_14400 or arl:AFL94_09300 or git:C6V83_10585 or ego:BBD34_05120 or mauu:NCTC10437_03774 or tfa:BW733_11380 or ego:BBD34_14520 or mhib:MHIB_16910 | -
ATP:selenate adenylyltransferase | Selenate + ATP <=> Adenylylselenate + PPi | cytosol | 2.7.7.4 | ego:BBD34_05715 or taz:TREAZ_1731 or dex:HWD60_19045 or ego:BBD34_05710 or fer:FNB15_04195 or rpe:RPE_1761 or apai:APAC_2597 or bsym:CIT39_26695 | -
Selenocystathionine L-homocysteine-lyase (deaminating) | H2O + Selenocystathionine <=> NH3 + Pyruvate + Selenohomocysteine | cytosol | 4.4.1.8 | ego:BBD34_15485 | -
5-methyltetrahydropteroyltri-L-glutamate:L-selenohomocysteine Se-methyltransferase | 5-Methyltetrahydropteroyltri-L-glutamate + Selenohomocysteine <=> Tetrahydropteroyltri-L-glutamate + Selenomethionine | cytosol | 2.1.1.13, 2.1.1.14 | daa:AKL17_2636 or ego:BBD34_07350 or ego:BBD34_07345 or ego:BBD34_14235 | -

Subsystem: Selenocompound metabolism